Target: Frmpd2
Organism: Mus musculus (translated from human by orthology)
Identifier: A0A140LI67
Protein name: FERM and PDZ domain-containing protein 2

Regulation collected from pathway and interaction resources:
1. E2f4 (Transcription factor E2F4) regulates transcription of Frmpd2 [HTRIdb; PMID 17531812]